Pathway: Phenylalanine metabolism - Frateuria edaphi
KEGG pathway fed00360
Organism: Frateuria edaphi (Prokaryotes > Bacteria > other Gammaproteobacteria > Frateuria)
The steps and any description are KEGG's general ones. This genome's genes are matched to them by orthology.
Class: Metabolism > Amino acid metabolism

[Reactions]
* trans-Cinnamate => cis-3-(3-Carboxyethenyl)-3,5-cyclohexadiene-1,2-diol. trans-Cinnamate + Oxygen + NADH + H+ <=> cis-3-(3-Carboxyethenyl)-3,5-cyclohexadiene-1,2-diol + NAD+ (R06783, EC 1.14.12.19). Catalysed by 3-phenylpropionate/trans-cinnamate dioxygenase ferredoxin reductase component: LQ772_14995; 3-phenylpropionate/trans-cinnamate dioxygenase ferredoxin component: LQ772_11185.
* Phenylpropanoate => cis-3-(Carboxy-ethyl)-3,5-cyclo-hexadiene-1,2-diol. Phenylpropanoate + Oxygen + NADH + H+ <=> cis-3-(Carboxy-ethyl)-3,5-cyclo-hexadiene-1,2-diol + NAD+ (R06782, EC 1.14.12.19). Catalysed by 3-phenylpropionate/trans-cinnamate dioxygenase ferredoxin reductase component: LQ772_14995; 3-phenylpropionate/trans-cinnamate dioxygenase ferredoxin component: LQ772_11185.
* Phenylpyruvate <=> L-Phenylalanine. L-Phenylalanine + 2-Oxoglutarate <=> Phenylpyruvate + L-Glutamate (R00694, EC 2.6.1.1, 2.6.1.57, 2.6.1.9). Catalysed by aspartate aminotransferase: LQ772_10750; histidinol-phosphate aminotransferase: hisC (LQ772_07260); aromatic-amino-acid transaminase: LQ772_00510.
* Phenylpyruvate => 2-Hydroxyphenylacetate. Phenylpyruvate + Oxygen <=> 2-Hydroxyphenylacetate + CO2 (R01372, EC 1.13.11.27). Catalysed by 4-hydroxyphenylpyruvate dioxygenase: hppD (LQ772_13855).
* 2-Phenylacetamide => Phenylacetic acid. 2-Phenylacetamide + H2O <=> Phenylacetic acid + Ammonia (R02540, EC 3.5.1.4). Catalysed by amidase: LQ772_04065.
* L-Phenylalanine => L-Tyrosine. Tetrahydrobiopterin + L-Phenylalanine + Oxygen <=> Dihydrobiopterin + L-Tyrosine + H2O (R01795, EC 1.14.16.1). Catalysed by phenylalanine-4-hydroxylase: phhA (LQ772_16690).
